EMBL GEMs Psychrobacter alimentarius PAMC 27889: genome-scale metabolic model of Psychrobacter alimentarius PAMC 27889
Built automatically with CarveMe from the RefSeq genome (Machado et al. 2018, PMID 30192979).

The model has 1516 reactions, 1105 metabolites and 730 genes. Metabolites by compartment: cytosol 785, periplasm 203, extracellular space 117.
The model file names no subsystems; reactions are grouped by the subsystem or pathway that their identifiers have in BiGG, VMH, KEGG or MetaCyc, so a group may be only a fragment of its pathway.

Subsystems (reactions, genes):
- Glycerophospholipid metabolism: 154, 15
- Cofactor and Prosthetic Group Biosynthesis: 134, 111
- Transport, Inner Membrane: 129, 56
- Exchange and demand reactions: 120, 0
- Cell Envelope Biosynthesis: 108, 37
- Nucleotide Salvage Pathway: 83, 46
- Transport, Outer Membrane Porin: 63, 3
- Alternate Carbon Metabolism: 50, 49
- Membrane Lipid Metabolism: 46, 31
- Transport: 42, 46
- Arginine and proline metabolism: 36, 33
- Transport, extracellular: 35, 18
- Inorganic Ion Transport and Metabolism: 32, 18
- Murein Recycling: 30, 25
- Purine and Pyrimidine Biosynthesis: 22, 19
- Tyrosine, Tryptophan, and Phenylalanine Metabolism: 21, 24
- Oxidative Phosphorylation: 20, 42
- Valine, leucine, and isoleucine metabolism: 19, 19
- Lysine metabolism: 16, 9
- Methionine Metabolism: 16, 14
- Reactions with no subsystem: 16, 10
- Lipopolysaccharide Biosynthesis / Recycling: 16, 15
- Glycolysis / Gluconeogenesis: 14, 20
- Histidine metabolism: 14, 13
- Transport, Outer Membrane: 13, 2
- Citric Acid Cycle: 12, 17
- Threonine and Lysine Metabolism: 12, 14
- Cysteine Metabolism: 11, 14
- Folate Metabolism: 11, 14
- Murein Biosynthesis: 11, 7
- PHAs Metabolism: 10, 1
- Glycine and Serine Metabolism: 10, 12
- Pyruvate metabolism: 9, 11
- Alanine and Aspartate Metabolism: 9, 10
- Amino acids and related molecules: 8, 4
- Aromatic Compounds Degradation, B Ketoadipate pathway: 7, 10
- Pentose phosphate pathway: 7, 6
- Nitrogen metabolism: 7, 5
- Anaplerotic Reactions: 7, 8
- 4 hydroxyphenylacetate catabolism: 6, 1
- Tyrosine metabolism: 5, 4
- Vitamins and Cofactor Biosynthesis: 5, 3
- Glutamate metabolism: 5, 7
- NAD Metabolism: 5, 4
- Lipids: 4, 2
- Carbohydrates and related molecules: 4, 3
- Sulfur metabolism: 4, 1
- Methylglyoxal Metabolism: 4, 4
- Aromatic Compound degradation: 4, 1
- Fatty Acid Metabolism: 4, 3
- Glycine, serine, alanine, and threonine metabolism: 4, 3
- Fatty Acid Degradation: 3, 4
- Lysine biosynthesis: 3, 2
- Nucleotides: 3, 2
- Amino Acid Metabolism: 3, 4
- Folate biosynthesis: 3, 2
- Fatty acid activation: 3, 1
- Aromatic Acid Breakdown: 2, 2
- Nucleotides and nucleic acids: 2, 0
- TCA cycle: 2, 3
- Glycerolipid metabolism: 2, 4
- Glycine, serine and threonine metabolism: 2, 3
- Butanoate metabolism: 2, 2
- Aromatic Compounds Degradation, Toluene Pathway: 2, 1
- Riboflavin metabolism: 2, 3
- Galactose metabolism: 2, 0
- Biomass and maintenance functions: 2, 3
- Gluconeogenesis: 2, 2
- Respiration: 2, 2
- Benzoate degradation: 1, 1
- Urea cycle and metabolism of amino groups: 1, 1
- Aminosugars metabolism: 1, 0
- Coenzymes and prosthetic groups: 1, 0
- IMP Biosynthesis: 1, 2
- Redox Metabolism: 1, 2
- Phenylalanine, tyrosine and tryptophan biosynthesis: 1, 2
- Urea cycle/amino group metabolism: 1, 1
- ARG transport: 1, 1
- Alternate Carbon and Nitrogen source, Amines and Polyamines Metabolism: 1, 2
- Other Amino Acid Metabolism: 1, 2
- Pyrimidine metabolism: 1, 1
- Secondary transporters: 1, 1
- Purine metabolism: 1, 0
- Tetrahydrobiopterin: 1, 0
- Valine, leucine and isoleucine degradation: 1, 0
- Methane metabolism: 1, 2
- Energy Metabolism: 1, 0
- Photosynthesis: 1, 0
- Glyoxylate and dicarboxylate metabolism: 1, 3
- Glyoxylate Metabolism: 1, 1
- Glutathione metabolism: 1, 1
- Terpenoid backbone biosynthesis: 1, 1
- Fructose and mannose metabolism: 1, 1
- Nucleotide Metabolism: 1, 1
- Polyprenyl Metabolism: 1, 1
- Propanoate metabolism: 1, 1
- Other: 1, 0
- Membrane bioenergetics: 1, 2
- Nitrite metabolism: 1, 1
- Central Metabolism: 1, 2
- Homogentisate Pathway: 1, 1
- Vitamin B6 metabolism: 1, 1
- Pyridoxine Metabolism: 1, 1
- Alanine, aspartate and glutamate metabolism: 1, 1
- Oxidoreduction of electron transfer metabolites: 1, 1
- SUCC transport: 1, 1
- Cofactor and Prosthetic Group Metabolism: 1, 3
- Tryptophan metabolism: 1, 3
- Aminosugar metabolism: 1, 1

Biomass reaction Biomass reaction: 0.000215957 10-Formyltetrahydrofolate + 0.497466 L-Alanine + 0.000215957 S-Adenosyl-L-methionine + 0.286451 L-Arginine + 0.233442 L-Asparagine + 0.233442 L-Aspartate + 52.4155 ATP + 0.00504062 Calcium + 0.00504062 Chloride + 0.000557809 Coenzyme A + 9.68419e-05 Co2+ + 0.129292 CTP + 0.000686609 Cu2+ + 0.0886878 L-Cysteine + 0.0253397 DATP + 0.0261638 DCTP + 0.0261638 DGTP + 0.0253397 DTTP + 0.000215957 Flavin adenine dinucleotide oxidized + 0.00650293 Fe2+ + 0.00756142 Fe3+ + 0.254849 L-Glutamine + 0.254849 L-Glutamate + 0.59329 Glycine + 0.208303 GTP + 47.0666 H2O + 0.0917461 L-Histidine + 0.281354 L-Isoleucine + 0.189029 Potassium + 0.436303 L-Leucine + 0.332324 L-Lysine + 0.148832 L-Methionine + 0.00840103 Magnesium + 0.000215957 5,10-Methylenetetrahydrofolate + 0.000669178 Mn2+ + 9.68419e-05 Menaquinol 8 + 0.00177318 Nicotinamide adenine dinucleotide + 0.000432883 Nicotinamide adenine dinucleotide phosphate + 0.179414 L-Phenylalanine + 0.214074 L-Proline + 0.000215957 Pyridoxal 5'-phosphate + 0.000215957 Riboflavin + 0.208977 L-Serine + 0.004201 Sulfate + 0.000215957 5,6,7,8-Tetrahydrofolate + 0.000215957 Thiamine diphosphate + 0.245675 L-Threonine + 0.0550478 L-Tryptophan + 0.133541 L-Tyrosine + 0.0968419 Undecaprenyl-diphospho-N-acetylmuramoyl-(N-acetylglucosamine)-L-ala-D-glu-meso-2,6-diaminopimeloyl-D-ala-D-ala + 0.139553 UTP + 0.409798 L-Valine + 0.000330231 Zinc => 52.2462 ADP + 52.2462 H+ + 52.242 Phosphate + 0.749462 Diphosphate